GRID1: predicted functional interactions
Reactome functional interaction network. Organism: Homo sapiens.

GRID1 has a predicted functional interaction (classifier score) with GRIA1 (0.92), GRID2 (0.88), GRIK4 (0.89).